A KEGG organism pathway
Organism: Streptomonospora nanhaiensis (Prokaryotes > Bacteria > Actinomycetota > Streptomonospora)
Derived from the reference map by orthology, which does not show that the pathway is active here.

Reactions:
- Formaldehyde => Formate. Formaldehyde + NAD+ + H2O <=> Formate + NADH + H+ (R00604, EC 1.2.1.46). Catalysed by glutathione-independent formaldehyde dehydrogenase: fdhA (OUQ99_02600).
- Chloroacetaldehyde => Chloroacetic acid. Chloroacetaldehyde + NAD+ + H2O <=> Chloroacetic acid + NADH + H+ (R05286, EC 1.2.1.3). Catalysed by aldehyde dehydrogenase (NAD+): OUQ99_06785, OUQ99_08025, OUQ99_15795.
- Chloroacetic acid => Glycolate. Chloroacetic acid + H2O <=> Glycolate + Hydrochloric acid (R05287, EC 3.8.1.2, 3.8.1.3). Catalysed by 2-haloacid dehalogenase: OUQ99_19830, OUQ99_29145; haloacetate dehalogenase: OUQ99_15550.
- trans-3-Chloro-2-propene-1-ol => trans-3-Chloroallyl aldehyde. trans-3-Chloro-2-propene-1-ol + NAD+ <=> trans-3-Chloroallyl aldehyde + NADH + H+ (R05233, EC 1.1.1.1). Catalysed by S-(hydroxymethyl)glutathione dehydrogenase / alcohol dehydrogenase: OUQ99_16000; alcohol dehydrogenase, propanol-preferring: OUQ99_21245.
- trans-3-Chloroallyl aldehyde => trans-3-Chloroacrylic acid. trans-3-Chloroallyl aldehyde + H2O <=> trans-3-Chloroacrylic acid + 2 H+ (R05237, EC 1.2.1.3). Catalysed by aldehyde dehydrogenase (NAD+): OUQ99_06785, OUQ99_08025, OUQ99_15795.
- cis-3-Chloro-2-propene-1-ol => cis-3-Chloroallyl aldehyde. cis-3-Chloro-2-propene-1-ol + NAD+ <=> cis-3-Chloroallyl aldehyde + NADH + H+ (R05234, EC 1.1.1.1). Catalysed by S-(hydroxymethyl)glutathione dehydrogenase / alcohol dehydrogenase: OUQ99_16000; alcohol dehydrogenase, propanol-preferring: OUQ99_21245.
- cis-3-Chloroallyl aldehyde => cis-3-Chloroacrylic acid. cis-3-Chloroallyl aldehyde + H2O <=> cis-3-Chloroacrylic acid + 2 H+ (R05238, EC 1.2.1.3). Catalysed by aldehyde dehydrogenase (NAD+): OUQ99_06785, OUQ99_08025, OUQ99_15795.

The pathway described above: Chloroalkane and chloroalkene degradation - Streptomonospora nanhaiensis
KEGG pathway snah00625
Class: Metabolism > Xenobiotics biodegradation and metabolism
